Organism: Pseudotabrizicola alkalilacus. Proteins placed by automatic annotation (unreviewed entries).

Other members. Genes: D1012_19850 (A0A411YXB3)

Pathway: nitrate reduction (assimilation) (nitrogen metabolism) in Pseudotabrizicola alkalilacus.
